Lipid IV(A) biosynthesis in Xenorhabdus khoisanae

Class: Glycolipid biosynthesis. Proteins placed by automatic annotation (unreviewed entries).

Sub-pathway: lipid IV(A) from (3R)-3-hydroxytetradecanoyl-[acyl-carrier-protein] and UDP-N-acetyl-alpha-D-glucosamine
Step 1 of 6: acyl-[acyl-carrier-protein]--UDP-N-acetylglucosamine O-acyltransferase (EC 2.3.1.129). Genes: lpxA (AB204_10095, A0A0J5FSV6)
  a (3R)-hydroxyacyl-[ACP] + UDP-N-acetyl-alpha-D-glucosamine = a UDP-3-O-[(3R)-3-hydroxyacyl]-N-acetyl-alpha-D-glucosamine + holo-[ACP] [RHEA:67812]
Step 2 of 6: UDP-3-O-acyl-N-acetylglucosamine deacetylase (EC 3.5.1.108). Genes: lpxC (AB204_09235, A0A0J5FTC5)
  a UDP-3-O-[(3R)-3-hydroxyacyl]-N-acetyl-alpha-D-glucosamine + H2O = a UDP-3-O-[(3R)-3-hydroxyacyl]-alpha-D-glucosamine + acetate [RHEA:67816]
Step 3 of 6: UDP-3-O-(3-hydroxymyristoyl)glucosamine N-acyltransferase (EC 2.3.1.191). Genes: lpxD (AB204_10105, A0A0J5FSG3)
  a UDP-3-O-[(3R)-3-hydroxyacyl]-alpha-D-glucosamine + a (3R)-hydroxyacyl-[ACP] = a UDP-2-N,3-O-bis[(3R)-3-hydroxyacyl]-alpha-D-glucosamine + holo-[ACP] + H(+) [RHEA:53836]
  UDP-3-O-[(3R)-3-hydroxytetradecanoyl]-alpha-D-glucosamine + (3R)-hydroxytetradecanoyl-[ACP] = UDP-2-N,3-O-bis[(3R)-3-hydroxytetradecanoyl]-alpha-D-glucosamine + holo-[ACP] + H(+) [RHEA:17817]
Step 4 of 6: UDP-2,3-diacylglucosamine diphosphatase (EC 3.6.1.54). Genes: lpxH (AB204_18050, A0A0J5FP39)
  UDP-2-N,3-O-bis[(3R)-3-hydroxytetradecanoyl]-alpha-D-glucosamine + H2O = 2-N,3-O-bis[(3R)-3-hydroxytetradecanoyl]-alpha-D-glucosaminyl 1-phosphate + UMP + 2 H(+) [RHEA:25213]
Step 5 of 6: lipid-A-disaccharide synthase (EC 2.4.1.182). Genes: lpxB (AB204_10090, A0A0J5FSC1)
  a lipid X + a UDP-2-N,3-O-bis[(3R)-3-hydroxyacyl]-alpha-D-glucosamine = a lipid A disaccharide + UDP + H(+) [RHEA:67828]
  2-N,3-O-bis[(3R)-3-hydroxytetradecanoyl]-alpha-D-glucosaminyl 1-phosphate + UDP-2-N,3-O-bis[(3R)-3-hydroxytetradecanoyl]-alpha-D-glucosamine = lipid A disaccharide (E. coli) + UDP + H(+) [RHEA:22668]
Step 6 of 6: tetraacyldisaccharide 4'-kinase (EC 2.7.1.130). Genes: lpxK (AB204_03350, A0A0J5FWE3)
  a lipid A disaccharide + ATP = a lipid IVA + ADP + H(+) [RHEA:67840]
